Hallmark of cancer: non-mutational epigenetic reprogramming
Rattus norvegicus pathway, WikiPathways WP5483
This pathway was inferred from Homo sapiens pathway WP5483.gpml (WP5483_r141973) with a 94.0% conversion rate.
Classified as: cancer pathway; regulatory pathway

Hallmarks of Cancer: Nonmutational epigenetical programming

Interactions (the order is not curated; it follows the arrows of the diagram):
1. METTL3 [nucleus] is linked to Ggt6 [nucleus]
2. mRNA -> Ribosome (promoted by Nol9, Ythdf3; PMID 34853726)
3. Adenosine -> m6A {M} [nucleus]
4. m6A {M} [nucleus] -> Adenosine (promoted by Fto)
5. H2/3/4 [nucleus] -> H2/3/4 {A} [nucleus] (promoted by Ep300 [nucleus], Crebbp [nucleus]; PMID 34772733)
6. H2/3/4 [nucleus] -> H2/3/4 {M} [nucleus] (promoted by Ezh2 [nucleus])
7. H2/3/4 {A} [nucleus] -> H2/3/4 [nucleus] (promoted by (Hdac1l, Hdac2))
8. H2/3/4 {A} [nucleus] -> pre-mRNA [nucleus] (Promotes transcription)
9. pre-mRNA [nucleus] -> mRNA (inhibited by Irs1 [nucleus], AABR07062154.1 (LOC102553980) [nucleus], Ythdf3; promoted by Irs1 [nucleus]; PMID 35501308)
10. H2/3/4 {M} [nucleus] -> H2/3/4 [nucleus]
11. H2/3/4 {M} [nucleus] -| pre-mRNA [nucleus]
12. CpGs in DNA [nucleus] -> CpGs in DNA {M} [nucleus] (promoted by Dnmt3a [nucleus])
13. CpGs in DNA {M} [nucleus] -| pre-mRNA [nucleus]
14. CpGs in DNA {M} [nucleus] -> CpGs in DNA [nucleus] (promoted by (Tet2, Cadm1); PMID 33520997)
15. Adenosine [nucleus] -> m6A {M} [nucleus]
16. m6A {M} [nucleus] -> Adenosine [nucleus] (promoted by AABR07028769.1 (Pip4k2a) [nucleus])

Genes and proteins (18): Mettl3, Fto, Pip4k2a, LOC102553980, Hdac1l, Nol9, Dnmt1, Irs1, Dnmt3a, Ggt6, Ifitm6, Ep300, Crebbp, Hdac2, Tet2, Cadm1, Ythdf3, Ezh2

Diagram labels: Maintains methylated DNA-state during replication
Notes on components:
- AABR07062154.1 (LOC102553980): YTHDF2 binds to m6A regions to promote degradation of mRNA
- Adenosine: In RRACH domain
- Ythdf3: YTHDF2 binds to m6A regions to promote degradation of mRNA
- CpGs in DNA: Mostly de nono methylation
Literature for components:
- Fto: PMID 33741917
- AABR07062154.1 (LOC102553980): PMID 33593354
- pre-mRNA: PMID 29348140
- Ythdf3: PMID 28106072
- CpGs in DNA: PMID 32751889
- CpGs in DNA {M}: PMID 32751889
References:
- Shi H et al. (2017) YTHDF3 facilitates translation and decay of N(6)-methyladenosine-modified RNA. Cell Res. PMID 28106072
- Chen Z et al. (2021) The roles and mechanisms of the m6A reader protein YTHDF1 in tumor biology and human diseases. Mol Ther Nucleic Acids. PMID 34853726
- Relier S et al. (2021) FTO-mediated cytoplasmic m(6)A(m) demethylation adjusts stem-like properties in colorectal cancer cell. Nat Commun. PMID 33741917
- Tsiouplis NJ et al. (2020) TET-Mediated Epigenetic Regulation in Immune Cell Development and Disease. Front Cell Dev Biol. PMID 33520997
- Durbin AD et al. (2022) EP300 Selectively Controls the Enhancer Landscape of MYCN-Amplified Neuroblastoma. Cancer Discov. PMID 34772733
- Wang JY et al. (2021) The biological function of m6A reader YTHDF2 and its role in human disease. Cancer Cell Int. PMID 33593354
- Farooqi AA et al. (2022) Epigenetic deregulation in cancer: Enzyme players and non-coding RNAs. Semin Cancer Biol. PMID 32738290
- Schöller E et al. (2018) Interactions, localization, and phosphorylation of the m(6)A generating METTL3-METTL14-WTAP complex. RNA. PMID 29348140
- Yan H et al. (2022) Roles and mechanisms of the m(6)A reader YTHDC1 in biological processes and diseases. Cell Death Discov. PMID 35501308
- Zhang J et al. (2020) DNA Methyltransferases in Cancer: Biology, Paradox, Aberrations, and Targeted Therapy. Cancers (Basel). PMID 32751889